Organism: Zoysia japonica ssp. nagirizaki
Source: MapMan bin assignment (PLAZA 5.0)

Phospho-base N-methyltransferase (4):
Zjn_sc00029.1.g03180.1.am.mkhc, Zjn_sc00027.1.g02810.1.sm.mkhc, Zjn_sc00029.1.g03170.1.sm.mk, Zjn_sc00012.1.g02580.1.sm.mkhc

Phosphotidyl-base N-methyltransferase (1):
Zjn_sc00037.1.g01760.1.sm.mkhc

CTP:phosphorylcholine cytidylyltransferase (3):
Zjn_sc00059.1.g01750.1.sm.mkhc, Zjn_sc00064.1.g00720.1.sm.mkhc, Zjn_sc00063.1.g01460.1.sm.mk

Aminoalcohol phosphotransferase (2):
Zjn_sc00004.1.g00830.1.sm.mkhc, Zjn_sc00155.1.g00740.1.sm.mkhc

Choline homeostasis (7):
Zjn_sc00029.1.g04240.1.sm.mkhc Zjn_sc00011.1.g01700.1.sm.mkhc Zjn_sc00005.1.g04110.1.sm.mkhc Zjn_sc00037.1.g00940.1.sm.mkhc Zjn_sc00027.1.g03530.1.sm.mkhc Zjn_sc00047.1.g02560.1.sm.mkhc Zjn_sc00011.1.g01980.1.am.mk

Acyl-CoA:lysophosphatidylcholine acyltransferase (2):
Zjn_sc00007.1.g09300.1.sm.mkhc, Zjn_sc00022.1.g05660.1.sm.mkhc

Cholinephosphotransferase (2):
Zjn_sc00008.1.g05680.1.sm.mkhc Zjn_sc00069.1.g01930.1.sm.mkhc

MapMan bin: Lipid metabolism > glycerolipid biosynthesis > phosphatidylcholine
Identifier: 5.2.5
Parent bin: Lipid metabolism > glycerolipid biosynthesis
Child terms with annotated genes: Lipid metabolism > glycerolipid biosynthesis > phosphatidylcholine > phospho-base N-methyltransferase (4); Lipid metabolism > glycerolipid biosynthesis > phosphatidylcholine > phosphotidyl-base N-methyltransferase (1); Lipid metabolism > glycerolipid biosynthesis > phosphatidylcholine > CTP:phosphorylcholine cytidylyltransferase (3); Lipid metabolism > glycerolipid biosynthesis > phosphatidylcholine > aminoalcohol phosphotransferase (2); Lipid metabolism > glycerolipid biosynthesis > phosphatidylcholine > choline homeostasis (7); Lipid metabolism > glycerolipid biosynthesis > phosphatidylcholine > acyl-CoA:lysophosphatidylcholine acyltransferase (2); Lipid metabolism > glycerolipid biosynthesis > phosphatidylcholine > phosphatidylcholine:diacylglycerol cholinephosphotransferase (PDCT) (2)
